Organism: Daucus carota
Source: MapMan bin assignment (PLAZA 5.0)

Genes assigned to this bin (1):
- DCAR_011063

MapMan bin: Protein homeostasis > ubiquitin-proteasome system > membrane-associated protein degradation > ER-associated protein degradation (ERAD) > substrate processing > E4 multiubiquitination enzyme (UFD2)
Identifier: 19.2.4.2.3.1
Parent bin: Protein homeostasis > ubiquitin-proteasome system > membrane-associated protein degradation > ER-associated protein degradation (ERAD) > substrate processing
